7,8-dihydroneopterin triphosphate biosynthesis in Collinsella intestinalis

Class: Cofactor biosynthesis. Proteins placed by automatic annotation (unreviewed entries).

Sub-pathway: 7,8-dihydroneopterin triphosphate from GTP
Step 1 of 1: GTP cyclohydrolase I (EC 3.5.4.16). Genes: folE (DW682_05460, A0A414NH70)
  GTP + H2O = 7,8-dihydroneopterin 3'-triphosphate + formate + H(+) [RHEA:17473]
